Pathway: DNA replication - Tateyamaria omphalii
KEGG pathway tom03030
Organism: Tateyamaria omphalii (Prokaryotes > Bacteria > Alphaproteobacteria > Tateyamaria)
Genes are placed on KEGG's reference pathway by orthology. The organism may not use every step.
Class: Genetic Information Processing > Replication and repair

[Genes]
- BWR18_00065: DNA polymerase III subunit epsilon [K02342; EC 2.7.7.7]
- BWR18_20450: DNA polymerase III subunit epsilon [K02342; EC 2.7.7.7]
- BWR18_16535: DNA polymerase III subunit epsilon [K02342; EC 2.7.7.7]
- BWR18_12725: DNA polymerase III subunit alpha [K02337; EC 2.7.7.7]
- BWR18_14285: DNA polymerase III subunit gamma/tau [K02343; EC 2.7.7.7]
- BWR18_02305: DNA polymerase III subunit delta' [K02341; EC 2.7.7.7]
- BWR18_15765: DNA polymerase III subunit delta [K02340; EC 2.7.7.7]
- BWR18_06360: DNA polymerase III subunit chi [K02339; EC 2.7.7.7]
- BWR18_16320: DNA polymerase III subunit beta [K02338; EC 2.7.7.7]
- BWR18_08485: replicative DNA helicase [K02314; EC 5.6.2.3]
- BWR18_12180: DNA primase [K02316; EC 2.7.7.101]
- BWR18_06095: single-stranded DNA-binding protein [K03111]
- BWR18_13710: ribonuclease HI [K03469; EC 3.1.26.4]
- BWR18_15860: ribonuclease HII [K03470; EC 3.1.26.4]
- BWR18_15660: DNA polymerase I [K02335; EC 2.7.7.7]
- BWR18_07995: DNA ligase (NAD(+)) LigA [K01972; EC 6.5.1.2]
